Propanoate degradation in Amycolatopsis tolypomycina

Class: Organic acid metabolism. Proteins placed by automatic annotation (unreviewed entries).

Member: aconitate hydratase (EC 4.2.1.3). Genes: SAMN04489727_4973 (A0A1H4V4K3)
  citrate = D-threo-isocitrate [RHEA:10336]
Member: 3-isopropylmalate dehydratase (EC 4.2.1.33). Genes: leuC (SAMN04489727_2453, A0A1H4PI25)
  (2R,3S)-3-isopropylmalate = (2S)-2-isopropylmalate [RHEA:32287]
